Predicted complex APOBEC3F-DDX28-FASTKD2-GADD45GIP1 and others
Organism: Homo sapiens
Complex Portal accession: CPX-11787

Components:
1. MRPL45 (UniProt A0A087X2D5)
2. RBM47 (RNA-binding protein 47, UniProt A0AV96)
3. PTCD1 (Pentatricopeptide repeat-containing protein 1, mitochondrial, UniProt O75127)
4. MRPL33 (Large ribosomal subunit protein bL33m, UniProt O75394)
5. TRUB2 (Pseudouridylate synthase TRUB2, mitochondrial, UniProt O95900)
6. MRPL3 (Large ribosomal subunit protein uL3m, UniProt P09001)
7. MRPL19 (Large ribosomal subunit protein bL19m, UniProt P49406)
8. MRPL12 (Large ribosomal subunit protein bL12m, UniProt P52815)
9. MRPL28 (Large ribosomal subunit protein bL28m, UniProt Q13084)
10. MRPL49 (Large ribosomal subunit protein mL49, UniProt Q13405)
11. MRPL58 (Large ribosomal subunit protein mL62, UniProt Q14197)
12. RBMS2 (RNA-binding motif, single-stranded-interacting protein 2, UniProt Q15434)
13. MRPL23 (Large ribosomal subunit protein uL23m, UniProt Q16540)
14. MRPL51 (Large ribosomal subunit protein mL51, UniProt Q4U2R6)
15. MRPL2 (Large ribosomal subunit protein uL2m, UniProt Q5T653)
16. RPUSD3 (Mitochondrial mRNA pseudouridine synthase RPUSD3, UniProt Q6P087)
17. MRPL54 (Large ribosomal subunit protein mL54, UniProt Q6P161)
18. MRPL14 (Large ribosomal subunit protein uL14m, UniProt Q6P1L8)
19. RBMS3 (RNA-binding motif, single-stranded-interacting protein 3, UniProt Q6XE24)
20. MRPL21 (Large ribosomal subunit protein bL21m, UniProt Q7Z2W9)
21. MRPL55 (Large ribosomal subunit protein mL55, UniProt Q7Z7F7)
22. MRPL10 (Large ribosomal subunit protein uL10m, UniProt Q7Z7H8)
23. MRPL52 (Large ribosomal subunit protein mL52, UniProt Q86TS9)
24. RBM45 (RNA-binding protein 45, UniProt Q8IUH3)
25. APOBEC3F (DNA dC->dU-editing enzyme APOBEC-3F, UniProt Q8IUX4)
26. MCAT (Malonyl-CoA-acyl carrier protein transacylase, mitochondrial, UniProt Q8IVS2)
27. MRPL41 (Large ribosomal subunit protein mL41, UniProt Q8IXM3)
28. MRPL50 (Large ribosomal subunit protein mL50, UniProt Q8N5N7)
29. MRPL43 (Large ribosomal subunit protein mL43, UniProt Q8N983)
30. GADD45GIP1 (Large ribosomal subunit protein mL64, UniProt Q8TAE8)
31. PUM2 (Pumilio homolog 2, UniProt Q8TB72)
32. MRPL30 (Large ribosomal subunit protein uL30m, UniProt Q8TCC3)
33. MRPL24 (Large ribosomal subunit protein uL24m, UniProt Q96A35)
34. RPUSD4 (Pseudouridylate synthase RPUSD4, mitochondrial, UniProt Q96CM3)
35. MSI2 (RNA-binding protein Musashi homolog 2, UniProt Q96DH6)
36. MTERF3 (Transcription termination factor 3, mitochondrial, UniProt Q96E29)
37. MALSU1 (Mitochondrial assembly of ribosomal large subunit protein 1, UniProt Q96EH3)
38. MRPL53 (Large ribosomal subunit protein mL53, UniProt Q96EL3)
39. RCC1L (RCC1-like G exchanging factor-like protein, UniProt Q96I51)
40. MRPL34 (Large ribosomal subunit protein bL34m, UniProt Q9BQ48)
41. MRPL57 (Large ribosomal subunit protein mL63, UniProt Q9BQC6)
42. MRPL32 (Large ribosomal subunit protein bL32m, UniProt Q9BYC8)
43. MRPL20 (Large ribosomal subunit protein bL20m, UniProt Q9BYC9)
44. MRPL13 (Large ribosomal subunit protein uL13m, UniProt Q9BYD1)
45. MRPL9 (Large ribosomal subunit protein bL9m, UniProt Q9BYD2)
46. MRPL4 (Large ribosomal subunit protein uL4m, UniProt Q9BYD3)
47. MRPL1 (Large ribosomal subunit protein uL1m, UniProt Q9BYD6)
48. MRPL37 (Large ribosomal subunit protein mL37, UniProt Q9BZE1)
49. MRPL18 (Large ribosomal subunit protein uL18m, UniProt Q9H0U6)
50. MRPL44 (Large ribosomal subunit protein mL44, UniProt Q9H9J2)
51. MRPL47 (Large ribosomal subunit protein uL29m, UniProt Q9HD33)
52. MRPS30 (Large ribosomal subunit protein mL65, UniProt Q9NP92)
53. NGRN (Neugrin, UniProt Q9NPE2)
54. MRPL40 (Large ribosomal subunit protein mL40, UniProt Q9NQ50)
55. MRPL17 (Large ribosomal subunit protein bL17m, UniProt Q9NRX2)
56. DDX28 (Probable ATP-dependent RNA helicase DDX28, UniProt Q9NUL7)
57. MRPS18A (Large ribosomal subunit protein mL66, UniProt Q9NVS2)
58. MRPL22 (Large ribosomal subunit protein uL22m, UniProt Q9NWU5)
59. MRPL16 (Large ribosomal subunit protein uL16m, UniProt Q9NX20)
60. MRPL39 (Large ribosomal subunit protein mL39, UniProt Q9NYK5)
61. FASTKD2 (FAST kinase domain-containing protein 2, mitochondrial, UniProt Q9NYY8)
62. MRPL35 (Large ribosomal subunit protein bL35m, UniProt Q9NZE8)
63. MRPL15 (Large ribosomal subunit protein uL15m, UniProt Q9P015)
64. MRPL27 (Large ribosomal subunit protein bL27m, UniProt Q9P0M9)
65. SLC25A10 (Mitochondrial dicarboxylate carrier, UniProt Q9UBX3)
66. YARS2 (Tyrosine--tRNA ligase, mitochondrial, UniProt Q9Y2Z4)
67. MRPL11 (Large ribosomal subunit protein uL11m, UniProt Q9Y3B7)
68. MRPL42 (Large ribosomal subunit protein mL42, UniProt Q9Y6G3)

hu.MAP: huMAP3_07939.1
Evidence: machine learning method evidence used in automatic assertion (ECO:0008004)